# Inositol phosphate metabolism - Burkholderia ubonensis
KEGG pathway bub00562
Organism: Burkholderia ubonensis (Prokaryotes > Bacteria > Betaproteobacteria > Burkholderia)
Projected from a reference pathway through KEGG orthologs, so not all of it need apply to this organism.
Class: Metabolism > Carbohydrate metabolism

Reactions
- 1D-myo-Inositol 3-phosphate => myo-Inositol. 1D-myo-Inositol 3-phosphate + H2O <=> myo-Inositol + Orthophosphate (R01187, EC 3.1.3.25). Catalysed by myo-inositol-1(or 4)-monophosphatase: BW23_2897.
- 1-Phosphatidyl-D-myo-inositol => Inositol 1-phosphate. 1-Phosphatidyl-D-myo-inositol + H2O <=> Inositol 1-phosphate + 1,2-Diacyl-sn-glycerol (R03332, EC 3.1.4.3). Catalysed by phospholipase C: BW23_1737.
- Inositol 1-phosphate => myo-Inositol. Inositol 1-phosphate + H2O <=> myo-Inositol + Orthophosphate (R01185, EC 3.1.3.25). Catalysed by myo-inositol-1(or 4)-monophosphatase: BW23_2897.
- myo-Inositol 4-phosphate => myo-Inositol. myo-Inositol 4-phosphate + H2O <=> myo-Inositol + Orthophosphate (R01186, EC 3.1.3.25). Catalysed by myo-inositol-1(or 4)-monophosphatase: BW23_2897.

Compounds on the reference map, across all species
Acetyl-CoA; D-Glucose 6-phosphate; Glycerone phosphate; D-Glyceraldehyde 3-phosphate; myo-Inositol; D-Glucuronate; 3-Oxopropanoate; D-Tagaturonate; 1,2-Diacyl-sn-glycerol; 2,4,6/3,5-Pentahydroxycyclohexanone; Inositol 1-phosphate; 1-Phosphatidyl-D-myo-inositol; Phytic acid; 1D-myo-Inositol 1,4-bisphosphate; 1D-myo-Inositol 1,3,4-trisphosphate; D-myo-Inositol 1,4,5-trisphosphate; 1D-myo-Inositol 1,3,4,5-tetrakisphosphate; 1-Phosphatidyl-1D-myo-inositol 4-phosphate; 1D-myo-Inositol 1,3,4,5,6-pentakisphosphate; myo-Inositol 4-phosphate; D-Bornesitol; L-Bornesitol; 1D-myo-Inositol 3-phosphate; D-myo-Inositol 1,3-bisphosphate; D-myo-Inositol 3,4-bisphosphate; 3D-3,5/4-Trihydroxycyclohexane-1,2-dione; 1D-myo-Inositol 1,3,4,6-tetrakisphosphate; 1D-myo-Inositol 3,4,5,6-tetrakisphosphate; 1-Phosphatidyl-1D-myo-inositol 3-phosphate; D-myo-Inositol 1,2,4,5,6-pentakisphosphate; Inositol 1,2,3,5,6-pentakisphosphate; 1-Phosphatidyl-D-myo-inositol 4,5-bisphosphate; Phosphatidylinositol-3,4,5-trisphosphate; scyllo-Inositol; 2-Deoxy-5-keto-D-gluconic acid; 2-Deoxy-5-keto-D-gluconic acid 6-phosphate; 1-Phosphatidyl-1D-myo-inositol 3,4-bisphosphate; 1D-myo-Inositol 1,4,5,6-tetrakisphosphate; 1-Phosphatidyl-1D-myo-inositol 3,5-bisphosphate; 1-Phosphatidyl-1D-myo-inositol 5-phosphate; 5-Deoxy-D-glucuronate; CDP-1L-myo-inositol; Bis(1L-myo-inositol)-3,1'-phosphate 1-phosphate; 1D-chiro-Inositol; 1-Keto-D-chiro-inositol; 3-Dehydro-scyllo-inosose; 5-Dehydro-L-gluconate

Related pathways
- Glycolysis / Gluconeogenesis; Citrate cycle (TCA cycle); Pentose and glucuronate interconversions; Glycerophospholipid metabolism
